Organism: Schrenkiella parvula
Source: MapMan bin assignment (PLAZA 5.0)

Scaffold nucleoporin (2):
Sp4g23860, Sp5g05250

Scaffold nucleoporin (1):
Sp6g37210

MapMan bin: Protein translocation > nucleus > nucleocytoplasmic transport > nuclear pore complex (NPC) > linker subcomplex
Identifier: 23.5.1.1.3
Parent bin: Protein translocation > nucleus > nucleocytoplasmic transport > nuclear pore complex (NPC)
Child terms with annotated genes: Protein translocation > nucleus > nucleocytoplasmic transport > nuclear pore complex (NPC) > linker subcomplex > scaffold nucleoporin (NUP93) (2); Protein translocation > nucleus > nucleocytoplasmic transport > nuclear pore complex (NPC) > linker subcomplex > scaffold nucleoporin (NUP88) (1)
